# beta-Alanine metabolism - Rhodobacteraceae bacterium SC52
KEGG pathway faq00410
Organism: Rhodobacteraceae bacterium SC52 (Prokaryotes > Bacteria > Alphaproteobacteria > unclassified Paracoccaceae)
Derived from the reference map by orthology, which does not show that the pathway is active here.
Only part of this genome's gene assignments is listed here.
Class: Metabolism > Metabolism of other amino acids

Pyrimidine degradation, uracil => beta-alanine, thymine => 3-aminoisobutanoate (module M00046, complete in this genome):
(1) Uracil <=> 5,6-Dihydrouracil. 5,6-Dihydrouracil + NAD+ <=> Uracil + NADH + H+ (R00977, EC 1.3.1.1). Catalysed by dihydropyrimidine dehydrogenase (NAD+) subunit PreT: G5B39_07590; dihydropyrimidine dehydrogenase (NAD+) subunit PreA: preA (G5B39_07595).
(2) 5,6-Dihydrouracil <=> 3-Ureidopropionate. 5,6-Dihydrouracil + H2O <=> 3-Ureidopropionate (R02269, EC 3.5.2.2). Catalysed by dihydropyrimidinase: hydA (G5B39_07620).
(3) 3-Ureidopropionate <=> beta-Alanine. 3-Ureidopropionate + H2O <=> beta-Alanine + CO2 + Ammonia (R00905, EC 3.5.1.6). Catalysed by beta-ureidopropionase / N-carbamoyl-L-amino-acid hydrolase: G5B39_07610.
(4) New starting compound: Thymine => (R)-5,6-Dihydrothymine. (R)-5,6-Dihydrothymine + NAD+ <=> Thymine + NADH + H+ (R11026, EC 1.3.1.1). Catalysed by dihydropyrimidine dehydrogenase (NAD+) subunit PreT: G5B39_07590; dihydropyrimidine dehydrogenase (NAD+) subunit PreA: preA.
(5) (R)-5,6-Dihydrothymine => (R)-3-Ureidoisobutyrate. (R)-5,6-Dihydrothymine + H2O <=> (R)-3-Ureidoisobutyrate (R03055, EC 3.5.2.2). Catalysed by dihydropyrimidinase: hydA.
(6) (R)-3-Ureidoisobutyrate => (R)-3-Amino-2-methylpropanoate. (R)-3-Ureidoisobutyrate + H2O <=> (R)-3-Amino-2-methylpropanoate + CO2 + Ammonia (R04666, EC 3.5.1.6). Catalysed by beta-ureidopropionase / N-carbamoyl-L-amino-acid hydrolase: G5B39_07610.

Further reactions:
- Propenoyl-CoA <=> 3-Hydroxypropionyl-CoA. 3-Hydroxypropionyl-CoA <=> Propenoyl-CoA + H2O (R03045, EC 4.2.1.17). Catalysed by 3-hydroxyacyl-CoA dehydrogenase / enoyl-CoA hydratase / 3-hydroxybutyryl-CoA epimerase: G5B39_00385.
- 3-Oxopropanoate => Acetyl-CoA. 3-Oxopropanoate + CoA + NAD+ <=> Acetyl-CoA + CO2 + NADH + H+ (R00705, EC 1.2.1.18, 1.2.1.27). Catalysed by malonate-semialdehyde dehydrogenase (acetylating) / methylmalonate-semialdehyde dehydrogenase: G5B39_10335, G5B39_17170.
- 3-Oxopropanoate => Acetyl-CoA. 3-Oxopropanoate + CoA + NADP+ <=> Acetyl-CoA + CO2 + NADPH + H+ (R00706, EC 1.2.1.18). Catalysed by malonate-semialdehyde dehydrogenase (acetylating) / methylmalonate-semialdehyde dehydrogenase: G5B39_10335, G5B39_17170.
- 3-Oxopropanoate <=> beta-Alanine. L-Alanine + 3-Oxopropanoate <=> Pyruvate + beta-Alanine (R00907, EC 2.6.1.18). Catalysed by beta-alanine--pyruvate transaminase: G5B39_07605.
- beta-Alanine => Pantothenate. ATP + (R)-Pantoate + beta-Alanine <=> AMP + Diphosphate + Pantothenate (R02473, EC 6.3.2.1). Catalysed by pantoate--beta-alanine ligase: G5B39_05380.
- L-Aspartate => beta-Alanine. L-Aspartate <=> beta-Alanine + CO2 (R00489, EC 4.1.1.15). Catalysed by glutamate decarboxylase: G5B39_15865.
- 3-Aminopropanal => beta-Alanine. 3-Aminopropanal + NAD+ + H2O <=> beta-Alanine + NADH + H+ (R00904, EC 1.2.1.3). Catalysed by aldehyde dehydrogenase (NAD+): G5B39_03195, G5B39_03575, G5B39_04095, G5B39_15305.
- 4-Aminobutyraldehyde => 4-Aminobutanoate. 4-Aminobutyraldehyde + NAD+ + H2O <=> 4-Aminobutanoate + NADH + H+ (R02549, EC 1.2.1.3). Catalysed by aldehyde dehydrogenase (NAD+): G5B39_03195, G5B39_03575, G5B39_04095, G5B39_15305.

Modules complete in this genome:
- Pyrimidine degradation, uracil => beta-alanine, thymine => 3-aminoisobutanoate (M00046)
